Hydrogen sulfide biosynthesis in Mycolicibacterium madagascariense

Class: Sulfur metabolism. Proteins placed by automatic annotation (unreviewed entries).

Sub-pathway: sulfite from sulfate
Step 1 of 3: sulfate adenylyltransferase (EC 2.7.7.4). Genes: cysD (MMAD_40820, A0A7I7XKR5)
  sulfate + ATP + H(+) = adenosine 5'-phosphosulfate + diphosphate [RHEA:18133]
Step 1 of 3: sulfate adenylyltransferase (EC 2.7.7.4); adenylyl-sulfate kinase (EC 2.7.1.25). Genes: cysC (MMAD_06510, A0A7I7X9J7), cysNC (MMAD_40810, A0A7I7XKR9)
  sulfate + ATP + H(+) = adenosine 5'-phosphosulfate + diphosphate [RHEA:18133]
  adenosine 5'-phosphosulfate + ATP = 3'-phosphoadenylyl sulfate + ADP + H(+) [RHEA:24152]
